Pathway: One carbon pool by folate - Synechocystis sp. PCC 6803
KEGG pathway syn00670
Organism: Synechocystis sp. PCC 6803 (Prokaryotes > Bacteria > Cyanobacteriota > Synechocystis)
Derived from the reference map by orthology, which does not show that the pathway is active here.
Class: Metabolism > Metabolism of cofactors and vitamins

C1-unit interconversion, prokaryotes (module M00140, partly present)
(1) Tetrahydrofolate <=> 5,10-Methylenetetrahydrofolate. 5,10-Methylenetetrahydrofolate + Glycine + H2O <=> Tetrahydrofolate + L-Serine (R00945, EC 2.1.2.1). Catalysed by glycine hydroxymethyltransferase: gylA (sll1931).
(2) 5,10-Methylenetetrahydrofolate <=> 5,10-Methenyltetrahydrofolate. 5,10-Methylenetetrahydrofolate + NADP+ <=> 5,10-Methenyltetrahydrofolate + NADPH (R01220, EC 1.5.1.5). Catalysed by methylenetetrahydrofolate dehydrogenase (NADP+) / methenyltetrahydrofolate cyclohydrolase: folD (sll0753).
(3) 5,10-Methenyltetrahydrofolate <=> 10-Formyltetrahydrofolate. 5,10-Methenyltetrahydrofolate + H2O <=> 10-Formyltetrahydrofolate + H+ (R01655, EC 3.5.4.9). Catalysed by methylenetetrahydrofolate dehydrogenase (NADP+) / methenyltetrahydrofolate cyclohydrolase: folD.
(4) 10-Formyltetrahydrofolate <=> Tetrahydrofolate. Reaction R00943. No gene is listed for this step.

Methionine degradation (module M00035, partly present)
(1) L-Methionine => S-Adenosyl-L-methionine. Orthophosphate + Diphosphate + S-Adenosyl-L-methionine <=> ATP + L-Methionine + H2O (R00177, EC 2.5.1.6). Catalysed by S-adenosylmethionine synthetase: metX (sll0927).
(2) S-Adenosyl-L-methionine => S-Adenosyl-L-homocysteine. S-Adenosyl-L-methionine + DNA cytosine <=> S-Adenosyl-L-homocysteine + 5-Methylcytosine in DNA (R04858, EC 2.1.1.37). Catalysed by DNA (cytosine-5)-methyltransferase 1: slr0214.
(3) S-Adenosyl-L-homocysteine => L-Homocysteine. S-Adenosyl-L-homocysteine + H2O <=> Adenosine + L-Homocysteine (R00192, EC 3.13.2.1). Catalysed by adenosylhomocysteinase: ahcY (sll1234).
(4) L-Serine + L-Homocysteine => L-Cystathionine. Reaction R01290. No gene is listed for this step.

Further reactions
* 5-Methyltetrahydrofolate <=> Tetrahydrofolate. 5-Methyltetrahydrofolate + L-Homocysteine <=> Tetrahydrofolate + L-Methionine (R00946, EC 2.1.1.13). Catalysed by 5-methyltetrahydrofolate--homocysteine methyltransferase: metH (slr0212).
* Tetrahydrofolate <=> 5,10-Methylenetetrahydrofolate. [Protein]-S8-aminomethyldihydrolipoyllysine + Tetrahydrofolate <=> Dihydrolipoylprotein + 5,10-Methylenetetrahydrofolate + Ammonia (R04125, EC 2.1.2.10). Catalysed by glycine cleavage system T protein (aminomethyltransferase): gcvT (sll0171).
* 5,10-Methylenetetrahydrofolate <=> Tetrahydrofolate. 5,10-Methylenetetrahydrofolate + dUMP + NADPH + H+ <=> Tetrahydrofolate + dTMP + NADP+ (R06613, EC 2.1.1.148). Catalysed by thymidylate synthase (FAD): sll1635.
* 5,10-Methylenetetrahydrofolate => 5-Methyltetrahydrofolate. 5-Methyltetrahydrofolate + NAD+ <=> 5,10-Methylenetetrahydrofolate + NADH + H+ (R07168, EC 1.5.1.54). Catalysed by methylenetetrahydrofolate reductase (NADH): slr2141.
* 5,10-Methenyltetrahydrofolate => Folinic acid. Folinic acid <=> 5,10-Methenyltetrahydrofolate + H2O (R02300, EC 2.1.2.10). Catalysed by glycine cleavage system T protein (aminomethyltransferase): gcvT.
* Folinic acid => 5,10-Methenyltetrahydrofolate. ATP + Folinic acid + H+ <=> ADP + Orthophosphate + 5,10-Methenyltetrahydrofolate (R02301, EC 6.3.3.2). Catalysed by 5-formyltetrahydrofolate cyclo-ligase: sll1643.
* 5,10-Methenyltetrahydrofolate => Tetrahydrofolate. 5'-Phosphoribosylglycinamide + 5,10-Methenyltetrahydrofolate + H2O <=> 5'-Phosphoribosyl-N-formylglycinamide + Tetrahydrofolate (R04326, EC 2.1.2.2). Catalysed by phosphoribosylglycinamide formyltransferase 1: purN (slr0477).
* 10-Formyltetrahydrofolate => Tetrahydrofolate. 10-Formyltetrahydrofolate + H2O <=> Formate + Tetrahydrofolate (R00944, EC 3.5.1.10). Catalysed by formyltetrahydrofolate deformylase: purU (sll0070).
* 10-Formyltetrahydrofolate <=> Tetrahydrofolate. 10-Formyltetrahydrofolate + 5'-Phosphoribosylglycinamide <=> Tetrahydrofolate + 5'-Phosphoribosyl-N-formylglycinamide (R04325, EC 2.1.2.2). Catalysed by phosphoribosylglycinamide formyltransferase 1: purN.
* 10-Formyltetrahydrofolate <=> Tetrahydrofolate. 10-Formyltetrahydrofolate + 1-(5'-Phosphoribosyl)-5-amino-4-imidazolecarboxamide <=> Tetrahydrofolate + 1-(5'-Phosphoribosyl)-5-formamido-4-imidazolecarboxamide (R04560, EC 2.1.2.3). Catalysed by phosphoribosylaminoimidazolecarboxamide formyltransferase / IMP cyclohydrolase: purH (slr0597).

Other genes on the map
* gcvP (slr0293): P protein of glycine cleavage complex [K00281; EC 1.4.4.2]
* phdD (slr1096): dihydrolipoamide dehydrogenase [K00382; EC 1.8.1.4]
* gcvH (slr0879): glycine decarboxylase complex H-protein [K02437]

Modules complete in this genome
* Glycine cleavage system (M00621)
